Organism: Stomatobaculum F0698, genome GCF_030644385.1 (Clostridia); 3 of 6 orthologous groups of one pathway present.

- PpsA, Phosphoenolpyruvate synthase/pyruvate phosphate dikinase (COG0574; EC 2.7.9.1;EC 2.7.9.2): QU660_RS00270 (WP_304946359.1, 813 aa), QU660_RS01805 (WP_304946639.1, 875 aa)
  pyruvate + phosphate + ATP = phosphoenolpyruvate + AMP + diphosphate + H(+); pyruvate + ATP + H2O = phosphoenolpyruvate + AMP + phosphate + 2 H(+)
- PckA, Phosphoenolpyruvate carboxykinase, ATP-dependent (COG1866; EC 4.1.1.49): QU660_RS05065 (WP_304945460.1, 536 aa)
  oxaloacetate + ATP = phosphoenolpyruvate + ADP + CO2
- FbpC, Fructose-1,6-bisphosphatase (COG3855; EC 3.1.3.11): QU660_RS06045 (WP_304945648.1, 628 aa)
  beta-D-fructose 1,6-bisphosphate + H2O = beta-D-fructose 6-phosphate + phosphate
Not found in this genome: PckG (COG1274), Fbp (COG0158), SuhB (COG0483)

Pathway or system: Gluconeogenesis.
